Pheniramine H1 Antihistamine Neurological Sleep Action Pathway (SMP0145419)

Organism: Homo sapiens
Category: Drug Action

Description:
Pheniramine is an ethanolamine class H1 antihistamine used to treat insomnia and allergy symptoms such as hay fever and hives. It is also used with pyridoxine in the treatment of nausea and vomiting in pregnancy. H1-antihistamines interfere with the agonist action of histamine at the H1 receptor and are administered to attenuate inflammatory process in order to treat conditions such as allergic rhinitis, allergic conjunctivitis, and urticaria. Wakefulness is regulated by histamine in the tuberomammillary nucleus, a part of the hypothalamus. Histidine is decarboxylated into histamine in the neuron. Histamine is transported into synaptic vesicles by a monoamine transporter then released into the synapse. Normally histamine would activate the H1 histamine receptor on the post-synaptic neuron in the tuberomammillary nucleus. Pheniramine inhibits the H1 histamine receptor, preventing the depolarization of the post-synaptic neuron. This prevents the wakefulness signal from being sent to the major areas of the brain, causing sleepiness.

Reactions among these elements:
1. L-Histidine => Histamine + Carbon dioxide; catalyst: Histidine decarboxylase (HDC)

Proteins:
Histamine H1 receptor (HRH1, P35367); Synaptic vesicular amine transporter (SLC18A2, Q05940); Voltage-dependent calcium channel subunit alpha-2/delta-1 (CACNA2D1, P54289); Voltage-dependent calcium channel subunit alpha-2/delta-2 (CACNA2D2, Q9NY47); Voltage-dependent N-type calcium channel subunit alpha-1B (CACNA1B, Q00975); Histidine decarboxylase (HDC, P19113)

Compounds and other labels in the diagram:
Calcium; Carbon dioxide; Histamine; Inhibition; L-Histidine; Pheniramine; Pyridoxal 5'-phosphate

References:
PMID 29126136, PMID 17139284, PMID 17016423, PMID 15530639, PMID 2216786, PMID 1768863, PMID 1425659, PMID 8095030, PMID 8245983, PMID 7905859, PMID 8280179, PMID 8003029, PMID 7925364, PMID 1309651, PMID 15489334, PMID 8107964